Propanoate degradation in Xylella fastidiosa M23

Class: Organic acid metabolism. Proteins placed by automatic annotation (unreviewed entries).

Member: aconitate hydratase (EC 4.2.1.3); 2-methylisocitrate dehydratase (EC 4.2.1.99). Genes: XfasM23_0227 (B2I777)
  citrate = D-threo-isocitrate [RHEA:10336]
  (2S,3R)-3-hydroxybutane-1,2,3-tricarboxylate = 2-methyl-cis-aconitate + H2O [RHEA:17941]
Member: methylisocitrate lyase (EC 4.1.3.30). Genes: prpB (XfasM23_0506, B2I8P2)
  (2S,3R)-3-hydroxybutane-1,2,3-tricarboxylate = pyruvate + succinate [RHEA:16809]
